Galactose metabolism in Aeromonas simiae CIP 107798
Subsystem of EMBL GEMs Aeromonas simiae CIP 107798, a genome-scale metabolic model of Aeromonas simiae CIP 107798. It holds 4 reactions and 1 gene.
The model file names no subsystems; reactions are grouped by the subsystem or pathway that their identifiers have in BiGG, VMH, KEGG or MetaCyc, so a group may be only a fragment of its pathway.

reaction | equation | compartment | EC | gene rule | PMID
6-phospho-beta-galactosidase | H2O + Lactose-6-phosphate => D-Glucose + D-Galactose 6-phosphate | cytosol | - | WP_042046596.1 | -
Galactose-6-phosphate isomerase | D-Galactose 6-phosphate <=> D-Tagatose 6-phosphate | cytosol | - | - | -
Beta-glucuronidase (tryptophanyl) | H2O + Tryptophanyl-beta-D-glucuronide => D-Glucuronate + H+ + L-Tryptophan | cytosol | - | - | -
Glucuronosyltransferase (tryptophanyl) | L-Tryptophan + UDP-D-glucuronate <=> UDP + Tryptophanyl-beta-D-glucuronide | cytosol | - | - | -